A KEGG organism pathway
Organism: Fructilactobacillus fructivorans (Prokaryotes > Bacteria > Bacilli > Fructilactobacillus)
The steps and any description are KEGG's general ones. This genome's genes are matched to them by orthology.

## Genes
  LF543_00495: NAD(P)/FAD-dependent oxidoreductase [K03885; EC 1.6.5.9]
  LF543_00490: cytochrome ubiquinol oxidase subunit I [K00425; EC 7.1.1.7]
  cydB (LF543_00485): cytochrome d ubiquinol oxidase subunit II [K00426; EC 7.1.1.7]
  LF543_04830: F0F1 ATP synthase subunit alpha [K02111; EC 7.1.2.2, 7.2.2.1]
  atpD (LF543_04820): F0F1 ATP synthase subunit beta [K02112; EC 7.1.2.2, 7.2.2.1]
  LF543_04825: F0F1 ATP synthase subunit gamma [K02115]
  LF543_04835: F0F1 ATP synthase subunit delta [K02113]
  LF543_04815: F0F1 ATP synthase subunit epsilon [K02114]
  atpB (LF543_04850): F0F1 ATP synthase subunit [K02108]
  atpF (LF543_04840): F0F1 ATP synthase subunit [K02109]
  atpE (LF543_04845): F0F1 ATP synthase subunit [K02110]

Name of this pathway: Oxidative phosphorylation - Fructilactobacillus fructivorans
KEGG pathway lfv00190
Class: Metabolism > Energy metabolism

## Modules complete in this genome
  F-type ATPase, prokaryotes and chloroplasts (M00157)
